Organism: Drosophila melanogaster

Reactions catalysed
LysoPC(16:0/0:0) => CDP-Choline
LysoPE(16:0/0:0) => Glycerylphosphorylethanolamine

Enzyme or complex: Acyl-protein thioesterase 1 (MIP06482p, CG18815-RA, UniProt C0PDF4)